PlantSEED subsystem: Xylose utilization

Organism: Carica papaya. PlantSEED functional roles with their genes and reactions; genes were assigned by protein similarity to curated Arabidopsis enzymes.

Xylose isomerase (EC 5.3.1.5)
  genes: evm.model.supercontig_75.2, evm.model.supercontig_95.75
  alpha-D-Xylose <=> D-Lyxulose
  beta-D-Xylose <=> D-Lyxulose
Xylulose kinase (EC 2.7.1.17)
  genes: evm.model.supercontig_160.9, evm.model.supercontig_150.40
  ATP + D-Lyxulose <=> ADP + H+ + D-Xylulose5-phosphate

Class: Carbohydrates

MetaCyc pathways covered: D-xylose degradation I